# Taurine and hypotaurine metabolism - Patella vulgata (common limpet)
KEGG pathway pvul00430
Organism: Patella vulgata (common limpet) (Eukaryotes > Animals > other Protostomes > Mollusks)
Derived from the reference map by orthology, which does not show that the pathway is active here.
Only part of this genome's gene assignments is listed here.
Class: Metabolism > Metabolism of other amino acids

## Reactions
* L-Cysteine => 3-Sulfino-L-alanine. L-Cysteine + Oxygen <=> 3-Sulfino-L-alanine (R00893, EC 1.13.11.20). Catalysed by cysteine dioxygenase: 126815395.
* L-Cysteate => Taurine. L-Cysteate <=> Taurine + CO2 (R01682, EC 4.1.1.15, 4.1.1.29). Catalysed by glutamate decarboxylase: 126820607; sulfinoalanine decarboxylase / aspartate 1-decarboxylase: 126820812.
* Taurine => 5-L-Glutamyl-taurine. (5-L-Glutamyl)-peptide + Taurine <=> Peptide + 5-L-Glutamyl-taurine (R01687, EC 2.3.2.2). Catalysed by gamma-glutamyltranspeptidase / glutathione hydrolase: 126809755; gamma-glutamyltranspeptidase / glutathione hydrolase / leukotriene-C4 hydrolase: 126823779, 130010341.
* Taurine => Taurocholate. Choloyl-CoA + Taurine <=> CoA + Taurocholate (R03720, EC 2.3.1.65). Catalysed by bile acid-CoA:amino acid N-acyltransferase: 126821684.
* 3-Sulfino-L-alanine => Hypotaurine. 3-Sulfino-L-alanine <=> Hypotaurine + CO2 (R02466, EC 4.1.1.15, 4.1.1.29). Catalysed by glutamate decarboxylase: 126820607; sulfinoalanine decarboxylase / aspartate 1-decarboxylase: 126820812.
* Cysteamine => Hypotaurine. Cysteamine + Oxygen <=> Hypotaurine (R02467, EC 1.13.11.19). Catalysed by cysteamine dioxygenase: 126814340.
